One subsystem of Gut microbiome atlas model msp_0317, a genome-scale metabolic model of unclassified Clostridiales 5 (metagenomic species pangenome msp_0317): 5 reactions.
The model file names no subsystems; reactions are grouped by the subsystem or pathway that their identifiers have in BiGG, VMH, KEGG or MetaCyc, so a group may be only a fragment of its pathway.

1. Isocitrate:NADP+ oxidoreductase (decarboxylating), EC 1.1.1.42
   NADP + Isocitrate => NADPH + CO2 + 2-Oxoglutarate  (cytosol)

2. glutathione hydralase (periplasmic), EC 2.3.2.2, 3.4.11.4
   H2O + GSH <=> L-Glutamate + Cys-Gly  (cytosol)

3. membrane alanyl aminopeptidase, EC 3.4.11.2, 3.4.11.1, 3.4.11.23, 3.4.13.3
   H2O + Cys-Gly <=> Glycine + L-Cysteine  (cytosol)

4. (5-Glutamyl)-peptide:amino-acid 5-glutamyltransferase, EC 2.3.2.2
   GSH + L-Amino acid <=> Cys-Gly + (5-L-Glutamyl)-L-amino acid  (cytosol)

5. S-adenosylmethioninamine:cadaverine 3-aminopropyltransferase, EC 2.5.1.16
   S-Adenosylmethioninamine + Cadaverine => H+ + 5-Methylthioadenosine + Aminopropylcadaverine  (cytosol)

Subsystem: Glutathione metabolism